Guanine degradation in Duffyella gerundensis

Class: Purine metabolism. Proteins placed by automatic annotation (unreviewed entries).

Sub-pathway: xanthine from guanine
Step 1 of 1: guanine deaminase (EC 3.5.4.3). Genes: guaD (EM595_1757, A0A0U5L699)
  guanine + H2O + H(+) = xanthine + NH4(+) [RHEA:14665]
